Arginine and proline metabolism in Halofilum ochraceum XJ16
Subsystem of EMBL GEMs Halofilum ochraceum XJ16, a genome-scale metabolic model of Halofilum ochraceum XJ16. It holds 38 reactions and 41 genes.
The model file names no subsystems; reactions are grouped by the subsystem or pathway that their identifiers have in BiGG, VMH, KEGG or MetaCyc, so a group may be only a fragment of its pathway.

1. Acetylornithine deacetylase (ACODA), EC 3.5.1.16
   N2-Acetyl-L-ornithine + H2O -> Acetate + Ornithine  (cytosol)
   Genes: WP_067561014.1 or WP_070988951.1

2. Ornithine carbamoyltransferase (OCBT), EC 2.1.3.3
   Carbamoyl phosphate + Ornithine <-> L-Citrulline + H+ + Phosphate  (cytosol)
   Genes: WP_067560991.1 or WP_070989004.1

3. Argininosuccinate synthase (ARGSS), EC 6.3.4.5
   L-Aspartate + ATP + L-Citrulline -> AMP + N(omega)-(L-Arginino)succinate + H+ + Diphosphate  (cytosol)
   Genes: WP_067561194.1

4. Argininosuccinate lyase (ARGSL), EC 4.3.2.1
   N(omega)-(L-Arginino)succinate <-> L-Arginine + Fumarate  (cytosol)
   Genes: WP_070989481.1

5. Arginine decarboxylase (ARGDC), EC 4.1.1.19
   L-Arginine + H+ -> Agmatine + CO2  (cytosol)
   Genes: WP_070988156.1 or WP_070989149.1

6. Agmatinase (AGMT), EC 3.5.3.11
   Agmatine + H2O -> Putrescine + Urea  (cytosol)
   Genes: WP_070987175.1 or WP_070988575.1

7. Putrescine Transaminase (PTRCTA), EC 2.6.1.82
   2-Oxoglutarate + Putrescine -> 4-Aminobutanal + L-Glutamate  (cytosol)

8. Aminobutyraldehyde dehydrogenase (ABUTD), EC 1.2.1.3
   4-Aminobutanal + H2O + Nicotinamide adenine dinucleotide -> 4-Aminobutanoate + 2 H+ + Nicotinamide adenine dinucleotide - reduced  (cytosol)
   Genes: WP_067561482.1 or WP_067564255.1

9. 4-aminobutyrate transaminase (ABTA), EC 2.6.1.19
   4-Aminobutanoate + 2-Oxoglutarate -> L-Glutamate + Succinic semialdehyde  (cytosol)
   Genes: WP_067560993.1 or WP_067561304.1 or WP_070988288.1

10. N-acetylglutamate synthase (ACGS), EC 2.3.1.1
   Acetyl-CoA + L-Glutamate -> N-Acetyl-L-glutamate + Coenzyme A + H+  (cytosol)
   Genes: WP_067561011.1 or WP_070987630.1

11. Acetylglutamate kinase (ACGK), EC 2.7.2.8
   N-Acetyl-L-glutamate + ATP -> N-Acetyl-L-glutamyl 5-phosphate + ADP  (cytosol)
   Genes: WP_070988339.1

12. N-acetyl-g-glutamyl-phosphate reductase (AGPR), EC 1.2.1.38
   N-Acetyl-L-glutamate 5-semialdehyde + Nicotinamide adenine dinucleotide phosphate + Phosphate <-> N-Acetyl-L-glutamyl 5-phosphate + H+ + Nicotinamide adenine dinucleotide phosphate - reduced  (cytosol)
   Genes: WP_067562866.1

13. Acetylornithine transaminase (ACOTA), EC 2.6.1.11
   N2-Acetyl-L-ornithine + 2-Oxoglutarate <-> N-Acetyl-L-glutamate 5-semialdehyde + L-Glutamate  (cytosol)
   Genes: WP_067560993.1

14. N-acetylornithine deacetylase (NACODA)
   N-Acetyl-L-glutamate 5-semialdehyde + H2O -> Acetate + L-Glutamate 5-semialdehyde  (cytosol)
   Genes: WP_070988951.1

15. L-glutamate 5-semialdehyde dehydratase (spontaneous) (G5SADs)
   L-Glutamate 5-semialdehyde -> 1-Pyrroline-5-carboxylate + H+ + H2O  (cytosol)
   Genes: none (spontaneous)

16. 1-pyrroline-5-carboxylate dehydrogenase (P5CD), EC 1.5.1.12
   1-Pyrroline-5-carboxylate + 2 H2O + Nicotinamide adenine dinucleotide -> L-Glutamate + H+ + Nicotinamide adenine dinucleotide - reduced  (cytosol)
   Genes: WP_070988158.1

17. Glutamate 5-kinase (GLU5K), EC 2.7.2.11
   ATP + L-Glutamate -> ADP + L-Glutamate 5-phosphate  (cytosol)
   Genes: WP_070989651.1

18. Glutamate-5-semialdehyde dehydrogenase (G5SD), EC 1.2.1.41
   L-Glutamate 5-phosphate + H+ + Nicotinamide adenine dinucleotide phosphate - reduced -> L-Glutamate 5-semialdehyde + Nicotinamide adenine dinucleotide phosphate + Phosphate  (cytosol)
   Genes: WP_067561341.1

19. 2-keto-4-methylthiobutyrate transamination (UNK3), EC 2.6.1.5, 2.6.1.57
   L-Glutamate + 2-keto-4-methylthiobutyrate -> 2-Oxoglutarate + L-Methionine  (cytosol)

20. Ornithine transaminase (ORNTA), EC 2.6.1.13
   2-Oxoglutarate + Ornithine -> L-Glutamate + L-Glutamate 5-semialdehyde  (cytosol)
   Genes: WP_070988207.1

21. Pyrroline-5-carboxylate reductase (P5CR), EC 1.5.1.2
   1-Pyrroline-5-carboxylate + 2 H+ + Nicotinamide adenine dinucleotide phosphate - reduced -> Nicotinamide adenine dinucleotide phosphate + L-Proline  (cytosol)
   Genes: WP_070989191.1

22. Proline dehydrogenase (PROD2), EC 1.5.99.8
   Flavin adenine dinucleotide oxidized + L-Proline -> 1-Pyrroline-5-carboxylate + Flavin adenine dinucleotide reduced + H+  (cytosol)
   Genes: WP_070988158.1

23. Succinate-semialdehyde dehydrogenase (NAD) (SSALx), EC 1.2.1.24
   H2O + Nicotinamide adenine dinucleotide + Succinic semialdehyde -> 2 H+ + Nicotinamide adenine dinucleotide - reduced + Succinate  (cytosol)
   Genes: WP_067561482.1 or WP_067563083.1 or WP_070989175.1

24. Succinate-semialdehyde dehydrogenase (NADP) (SSALy), EC 1.2.1.79
   H2O + Nicotinamide adenine dinucleotide phosphate + Succinic semialdehyde -> 2 H+ + Nicotinamide adenine dinucleotide phosphate - reduced + Succinate  (cytosol)
   Genes: WP_067561482.1 or WP_067563083.1

25. Spermidine synthase (SPMS), EC 2.5.1.16
   S-Adenosylmethioninamine + Putrescine -> 5-Methylthioadenosine + H+ + Spermidine  (cytosol)
   Genes: WP_070989148.1

26. 5  methylthioadenosine phosphorylase (MTAP), EC 2.4.2.28
   5-Methylthioadenosine + Phosphate -> Adenine + 5-Methylthio-5-deoxy-D-ribose 1-phosphate  (cytosol)
   Genes: WP_070988905.1

27. 5-methylthioribose-1-phosphate isomerase (MTRI), EC 5.3.1.23
   5-Methylthio-5-deoxy-D-ribose 1-phosphate <-> 5-Methylthio-5-deoxy-D-ribulose 1-phosphate  (cytosol)
   Genes: WP_067562038.1 or WP_070988058.1

28. 5-Methylthio-5-deoxy-D-ribulose 1-phosphate dehydratase (MDRPD), EC 4.2.1.109
   5-Methylthio-5-deoxy-D-ribulose 1-phosphate -> H2O + 2,3-diketo-5-methylthio-1-phosphopentane  (cytosol)

29. 2,3-diketo-5-methylthio-1-phosphopentane degradation reaction (DKMPPD3)
   3 H2O + 2 Nicotinamide adenine dinucleotide + 2,3-diketo-5-methylthio-1-phosphopentane -> Formate + 4 H+ + 2 Nicotinamide adenine dinucleotide - reduced + Phosphate + 2-keto-4-methylthiobutyrate  (cytosol)

30. L Arginine pyruvate transaminase (ARUH), EC 2.6.1.84
   L-Arginine + Pyruvate <-> L-Alanine + 2-Oxoarginine  (cytosol)
   Genes: WP_067561440.1

31. Oxoarginine decarboxylase (OARGDC), EC 4.1.1.75
   H+ + 2-Oxoarginine -> CO2 + 4-Guanidinobutanal  (cytosol)
   Genes: WP_083330802.1

32. 4 Guanidinobutanoate (GDBTALDH), EC 1.2.1.54
   H2O + Nicotinamide adenine dinucleotide + 4-Guanidinobutanal -> 2 H+ + Nicotinamide adenine dinucleotide - reduced + 4 Guanidinobutanoate  (cytosol)
   Genes: WP_070988577.1

33. 4-Guanidinobutanoate amidinohydrolase (GUDBUTNAH), EC 3.5.3.7
   H2O + 4 Guanidinobutanoate -> 4-Aminobutanoate + Urea  (cytosol)
   Genes: WP_067563581.1

34. Ornithine cyclodeaminase (ORNCD), EC 4.3.1.12
   Ornithine -> Ammonium + L-Proline  (cytosol)
   Genes: WP_070989086.1 or WP_083330964.1

35. Adenosylmethionine decarboxylase (ADMDC), EC 4.1.1.50
   S-Adenosyl-L-methionine + H+ -> S-Adenosylmethioninamine + CO2  (cytosol)
   Genes: WP_083330979.1

36. Aminopeptidase (pro-gly) (AMPTASEPG)
   H2O + L-Prolinylglycine -> Glycine + L-Proline  (cytosol)
   Genes: WP_067562922.1 or WP_067564234.1

37. Arginine decarboxylase (ARGDCpp), EC 4.1.1.19
   L-Arginine + H+ -> Agmatine + CO2  (periplasm)
   Genes: WP_070989149.1

38. Carbamoyl-phosphate synthase (glutamine-hydrolysing) (CBPS), EC 6.3.5.5
   2 ATP + L-Glutamine + H2O + Bicarbonate -> 2 ADP + Carbamoyl phosphate + L-Glutamate + 2 H+ + Phosphate  (cytosol)
   Genes: WP_070988826.1 or WP_070988827.1 or (WP_070988826.1 and WP_070988827.1)